O-Antigen repeat unit biosynthesis - Hymenobacter sedentarius
KEGG pathway hyg00542
Organism: Hymenobacter sedentarius (Prokaryotes > Bacteria > Bacteroidota > Hymenobacter)
Genes are placed on KEGG's reference pathway by orthology. The organism may not use every step.
Class: Metabolism > Glycan biosynthesis and metabolism

[Genes]
  AUC43_03745: glycerophosphotransferase [K02851; EC 2.7.8.33, 2.7.8.35]
